Folate metabolism in Rhizobium giardinii bv giardinii H152
Subsystem of AGORA2 Rhizobium giardinii bv giardinii H152, a genome-scale metabolic model of Rhizobium giardinii bv giardinii H152, version 2.01. It holds 22 reactions and 39 genes.

1. 4-amino-4-deoxychorismate synthase (ADCS), EC 2.6.1.85
   chorismate + L-glutamine => 4-amino-4-deoxychorismate + L-glutamate  (cytosol)
   Genes: (A3AY_RS0114165 or A3AY_RS0117230) or A3AY_RS0117230 or A3AY_RS0122330
   MetaNetX MNXR30623

2. 4-aminobenzoate synthase (ADCL), EC 4.1.3.38
   4-amino-4-deoxychorismate => 4-Aminobenzoate + H+ + Pyruvate  (cytosol)
   Genes: A3AY_RS35860
   MetaNetX MNXR467

3. dihydropteroate synthase (DHPS), EC 2.5.1.15
   2-Amino-4-hydroxy-6-hydroxymethyl-7,8-dihydropteridine + 4-Aminobenzoate => Dihydropteroate + H2O  (cytosol)
   Genes: A3AY_RS0105420
   MetaNetX MNXR1587

4. dihydrofolate synthase (DHFS), EC 6.3.2.12
   ATP + Dihydropteroate + L-glutamate => ADP + 7,8-Dihydrofolate + H+ + phosphate  (cytosol)
   Genes: A3AY_RS0118425 and A3AY_RS0118425
   MetaNetX MNXR32670

5. dihydrofolate reductase (DHFOR2), EC 1.5.1.3
   7,8-Dihydrofolate + NADP+ <=> Folate + NADPH  (cytosol)
   Genes: A3AY_RS0119710 or (A3AY_RS0102235 or A3AY_RS0130350 or A3AY_RS0103640)
   MetaNetX MNXR2269

6. Dihydrofolate Reductase (DHFR), EC 1.5.1.3
   7,8-Dihydrofolate + H+ + NADPH <=> NADP+ + 5,6,7,8-Tetrahydrofolate  (cytosol)
   Genes: A3AY_RS0119710 or (A3AY_RS0130350 or A3AY_RS0102235 or A3AY_RS0103640)
   Rhea 15012; KEGG R00939; MetaNetX MNXR97401

7. TetrahydrofolateL-glutamate gamma-ligase (ADP-forming) (FPGS_tm), EC 6.3.2.17
   ATP + L-glutamate + 5,6,7,8-Tetrahydrofolate => ADP + H+ + phosphate + Tetrahydrofolyl-[Glu](2)  (cytosol)
   Genes: A3AY_RS0118425 and A3AY_RS0118425
   MetaNetX MNXR82872

8. Formate-Tetrahydrofolate Ligase (FTHFL), EC 6.3.2.17
   ATP + Formate + 5,6,7,8-Tetrahydrofolate => 10-Formyltetrahydrofolate + ADP + phosphate  (cytosol)
   Genes: A3AY_RS0117200
   MetaNetX MNXR2319

9. Folylpolyglutamate Synthetase (10Fthf) (FPGS7), EC 6.3.2.17
   10-Formyltetrahydrofolate + ATP + 4 L-glutamate => 10-formyltetrahydrofolate-[Glu](5) + ADP + 3 H2O + H+ + phosphate  (cytosol)
   Genes: A3AY_RS0118425 and A3AY_RS0118425
   MetaNetX MNXR81305

10. formyltetrahydrofolate deformylase (FTHFD), EC 3.5.1.10
   10-Formyltetrahydrofolate + H2O => Formate + H+ + 5,6,7,8-Tetrahydrofolate  (cytosol)
   Genes: A3AY_RS0109975 or A3AY_RS0110570 or A3AY_RS0123135 or A3AY_RS0113940
   MetaNetX MNXR2317

11. Methenyltetrahydrofolate Cyclohydrolase (MTHFC), EC 3.5.4.9
   H2O + 5,10-Methenyltetrahydrofolate <=> 10-Formyltetrahydrofolate + H+  (cytosol)
   Genes: A3AY_RS0117200 or ((A3AY_RS0103050 or A3AY_RS0113935 or A3AY_RS0110565) and (A3AY_RS0103050 or A3AY_RS0110565 or A3AY_RS0113935))
   Rhea 23703; KEGG R01655; MetaNetX MNXR101748

12. dihydropteroate synthase (FOLD3), EC 2.5.1.15
   2-Amino-4-hydroxy-6-hydroxymethyl-7,8-dihydropteridine diphosphate + 4-Aminobenzoate => Dihydropteroate + Diphosphate  (cytosol)
   Genes: A3AY_RS0105420
   MetaNetX MNXR69004

13. alkaline phosphatase (Dihydroneopterin) (AKP1), EC 3.1.3.1
   7,8-dihydroneopterin 3-triphosphate(4-) + 3 H2O => Dihydroneopterin + 2 H+ + 3 phosphate  (cytosol)
   Genes: A3AY_RS37980 or A3AY_RS0132170 or A3AY_RS37275 or A3AY_RS0129040 or A3AY_RS0133865 or A3AY_RS0104710 or A3AY_RS37235 or A3AY_RS0130235 or A3AY_RS0123575 or A3AY_RS0118050 or A3AY_RS36940 or A3AY_RS35480 or A3AY_RS36925 or A3AY_RS35575
   MetaNetX MNXR603

14. dihydroneopterin aldolase (DHNPA), EC 4.1.2.25
   Dihydroneopterin => 2-Amino-4-hydroxy-6-hydroxymethyl-7,8-dihydropteridine + glycolaldehyde  (cytosol)
   Genes: A3AY_RS0105425
   MetaNetX MNXR1567

15. 2-amino-4-hydroxy-6-hydroxymethyldihydropteridine diphosphokinase (HPPK), EC 2.7.6.3
   2-Amino-4-hydroxy-6-hydroxymethyl-7,8-dihydropteridine + ATP => 2-Amino-4-hydroxy-6-hydroxymethyl-7,8-dihydropteridine diphosphate + AMP + H+  (cytosol)
   Genes: A3AY_RS0105430
   MetaNetX MNXR55638

16. 5-Formethyltetrahydrofolate Cyclo-Ligase (FTHFCL), EC 6.3.3.2
   5-formyltetrahydrofolate(2-) + ATP => ADP + 5,10-Methenyltetrahydrofolate + phosphate  (cytosol)
   Genes: A3AY_RS35835
   Rhea 10491; KEGG R02301; MetaNetX MNXR99668

17. Methylenetetrahydrofolate Dehydrogenase (NADP) (MTHFD), EC 1.5.1.5
   5,10-Methylenetetrahydrofolate + NADP+ <=> 5,10-Methenyltetrahydrofolate + NADPH  (cytosol)
   Genes: (A3AY_RS0103050 or A3AY_RS0110565 or A3AY_RS0113935) and (A3AY_RS0110565 or A3AY_RS0113935 or A3AY_RS0103050)
   Rhea 22815; KEGG R01220; MetaNetX MNXR101749

18. methylenetetrahydrofolate reductase NADPH2 (METFR), EC 1.5.1.20
   5-Methyltetrahydrofolate + NADP+ <=> 2 H+ + 5,10-Methylenetetrahydrofolate + NADPH  (cytosol)
   Genes: A3AY_RS0110845 or A3AY_RS0114900 or A3AY_RS0104435
   MetaNetX MNXR3645

19. GTP 7, 8-8, 9-Dihydrolase (r0120), EC 3.5.4.16
   GTP + H2O => Formamidopyrimidine nucleoside triphosphate  (cytosol)
   Genes: A3AY_RS0107730
   MetaNetX MNXR2834

20. Formamidopyrimidine Nucleoside Triphosphate 7, 8-8, 9-Dihydrolase (r0775), EC 3.5.4.16
   Formamidopyrimidine nucleoside triphosphate + H2O => 2,5-Diaminopyrimidine nucleoside triphosphate + Formate + H+  (cytosol)
   Genes: A3AY_RS0107730
   MetaNetX MNXR85297

21. GTP 7, 8-8, 9-Dihydrolase (r0777), EC 3.5.4.16
   2,5-Diaminopyrimidine nucleoside triphosphate => 2,5-Diamino-6-(5-triphosphoryl-3,4-trihydroxy-2-oxopentyl)- amino-4-oxopyrimidine  (cytosol)
   Genes: A3AY_RS0107730
   MetaNetX MNXR74388

22. 2-Amino-4-Hydroxy-6- (Erythro-1, 2, 3-Trihydroxypropyl) Dihydropteridine Triphosphate 7, 8-8, 9-Dihydrolase (r0708), EC 3.5.4.16
   7,8-dihydroneopterin 3-triphosphate(4-) + H2O => 2,5-Diamino-6-(5-triphosphoryl-3,4-trihydroxy-2-oxopentyl)- amino-4-oxopyrimidine  (cytosol)
   Genes: A3AY_RS0107730
   MetaNetX MNXR74304

Genes: A3AY_RS35860, A3AY_RS0114165, A3AY_RS0117230, A3AY_RS0122330, A3AY_RS37980, A3AY_RS0132170, A3AY_RS37275, A3AY_RS0129040, A3AY_RS0133865, A3AY_RS0104710, A3AY_RS37235, A3AY_RS0130235, A3AY_RS0123575, A3AY_RS0118050, A3AY_RS36940, A3AY_RS35480, A3AY_RS36925, A3AY_RS35575, A3AY_RS0119710, A3AY_RS0102235, A3AY_RS0130350, A3AY_RS0103640, A3AY_RS0118425, A3AY_RS0105425, A3AY_RS0105420, A3AY_RS35835, A3AY_RS0109975, A3AY_RS0110570, A3AY_RS0123135, A3AY_RS0113940, A3AY_RS0117200, A3AY_RS0105430, A3AY_RS0110845, A3AY_RS0114900, A3AY_RS0104435, A3AY_RS0103050, A3AY_RS0113935, A3AY_RS0110565, A3AY_RS0107730